Cell cycle organisation > mitosis and meiosis > meiotic recombination > meiotic exit
Pisum sativum, MapMan bin assignment (PLAZA 5.0)

Identifier: 13.3.5.6
Parent bin: Cell cycle organisation > mitosis and meiosis > meiotic recombination
Child terms with annotated genes: Cell cycle organisation > mitosis and meiosis > meiotic recombination > meiotic exit > meiotic exit regulator (MS5/TDM1) (2)

Cell cycle organisation > mitosis and meiosis > meiotic recombination > meiotic exit > meiotic exit regulator (MS5/TDM1) (2):
- Psat1g166720
- Psat4g101920
